L-lysine degradation via saccharopine pathway in Paenibacillus terrae

Class: Amino-acid degradation. Proteins placed by automatic annotation (unreviewed entries).

Sub-pathway: glutaryl-CoA from L-lysine
Step 6 of 6: dihydrolipoyllysine-residue succinyltransferase (EC 2.3.1.61). Genes: QD47_13810 (A0A0D7X0U5)
  N(6)-[(R)-dihydrolipoyl]-L-lysyl-[protein] + succinyl-CoA = N(6)-[(R)-S(8)-succinyldihydrolipoyl]-L-lysyl-[protein] + CoA [RHEA:15213]
